Pyridoxal 5'-phosphate biosynthesis in Mesobacillus selenatarsenatis SF-1

Class: Cofactor biosynthesis. Proteins placed by automatic annotation (unreviewed entries).

Member: pyridoxal 5'-phosphate synthase (glutamine hydrolyzing) (EC 4.3.3.6). Genes: pdxS (SAMD00020551_4194, A0A0A8XAF9)
  aldehydo-D-ribose 5-phosphate + D-glyceraldehyde 3-phosphate + L-glutamine = pyridoxal 5'-phosphate + L-glutamate + phosphate + 3 H2O + H(+) [RHEA:31507]
Member: pyridoxal 5'-phosphate synthase (glutamine hydrolyzing) (EC 4.3.3.6); glutaminase (EC 3.5.1.2). Genes: pdxT (SAMD00020551_4193, A0A0A8XCZ1)
  aldehydo-D-ribose 5-phosphate + D-glyceraldehyde 3-phosphate + L-glutamine = pyridoxal 5'-phosphate + L-glutamate + phosphate + 3 H2O + H(+) [RHEA:31507]
  L-glutamine + H2O = L-glutamate + NH4(+) [RHEA:15889]
